Organism: Salegentibacter agarivorans. Proteins placed by automatic annotation (unreviewed entries).

Member: tRNA (guanine(46)-N(7))-methyltransferase (EC 2.1.1.33). Genes: trmB (SAMN04488033_11022, A0A1I2LQS0)
  guanosine(46) in tRNA + S-adenosyl-L-methionine = N(7)-methylguanosine(46) in tRNA + S-adenosyl-L-homocysteine [RHEA:42708]

Pathway: N(7)-methylguanine-tRNA biosynthesis (trna modification) in Salegentibacter agarivorans.
